Malonyl-CoA biosynthesis in Halopseudomonas bauzanensis

Class: Lipid metabolism. Proteins placed by automatic annotation (unreviewed entries).

Sub-pathway: malonyl-CoA from acetyl-CoA
Step 1 of 1: biotin carboxylase (EC 6.3.4.14). Genes: SAMN04487855_1276 (A0A1H9NP51), SAMN04487855_0691 (A0A1I4JNQ2)
  N(6)-biotinyl-L-lysyl-[protein] + hydrogencarbonate + ATP = N(6)-carboxybiotinyl-L-lysyl-[protein] + ADP + phosphate + H(+) [RHEA:13501]
Step 1 of 1: acetyl-CoA carboxytransferase (EC 2.1.3.15). Genes: accA (SAMN04487855_2936, A0A031MFG9), accD (SAMN04487855_0323, A0A031MKG9)
  N(6)-carboxybiotinyl-L-lysyl-[protein] + acetyl-CoA = N(6)-biotinyl-L-lysyl-[protein] + malonyl-CoA [RHEA:54728]
